Adenosylcobalamin biosynthesis in Rhodanobacter spathiphylli B39

Class: Cofactor biosynthesis. Proteins placed by automatic annotation (unreviewed entries).

Sub-pathway: adenosylcobalamin from cob(II)yrinate a,c-diamide
Step 2 of 7: corrinoid adenosyltransferase (EC 2.5.1.17). Genes: UU7_14233 (I4VVH6)
  2 cob(II)yrinate a,c diamide + reduced [electron-transfer flavoprotein] + 2 ATP = 2 adenosylcob(III)yrinate a,c-diamide + 2 triphosphate + oxidized [electron-transfer flavoprotein] + 3 H(+) [RHEA:11528]
  2 cob(II)alamin + reduced [electron-transfer flavoprotein] + 2 ATP = 2 adenosylcob(III)alamin + 2 triphosphate + oxidized [electron-transfer flavoprotein] + 3 H(+) [RHEA:28671]

Sub-pathway: precorrin-2 from uroporphyrinogen III
Step 1 of 1: uroporphyrinogen-III C-methyltransferase (EC 2.1.1.107); precorrin-2 dehydrogenase (EC 1.3.1.76); sirohydrochlorin ferrochelatase (EC 4.99.1.4). Genes: cysG (UU7_03102, I4W6M4)
  uroporphyrinogen III + 2 S-adenosyl-L-methionine = precorrin-2 + 2 S-adenosyl-L-homocysteine + H(+) [RHEA:32459]
  precorrin-2 + NAD(+) = sirohydrochlorin + NADH + 2 H(+) [RHEA:15613]
  siroheme + 2 H(+) = sirohydrochlorin + Fe(2+) [RHEA:24360]
